Phosphatidylethanolamine biosynthesis in Cryptosporidium parvum Iowa II

Class: Phospholipid metabolism. Proteins placed by automatic annotation (unreviewed entries).

Other members. Genes: cgd3_2100 (A3FQ26), cgd7_2950 (Q5CYB8)
